Aminoacyl-tRNA biosynthesis in Brettanomyces bruxellensis
Subsystem of ecModel_batch (Yeast-Species-GEMs, ec_Dekkera_bruxellensis_GEM), a genome-scale metabolic model of Brettanomyces bruxellensis. It holds 34 reactions and 35 genes.

reaction | equation | compartment | EC | gene rule | PMID
arginyl-tRNA synthetase | ATP + L-arginine + tRNA(Arg) => AMP + Arg-tRNA(Arg) + diphosphate | cytoplasm | 6.1.1.19 | YDR341C | -
arginyl-tRNA synthetase | ATP + L-arginine + tRNA(Arg) => AMP + Arg-tRNA(Arg) + diphosphate | mitochondrion | 6.1.1.19 | MSR1 | -
Asparaginyl-tRNA synthetase | ATP + L-asparagine + tRNA(Asn) => AMP + Asn-tRNA(Asn) + diphosphate | cytoplasm | 6.1.1.22 | ARG4 | -
Aspartyl-tRNA synthetase | ATP + L-aspartate + tRNA(Asp) => AMP + Asp-tRNA(Asp) + diphosphate | cytoplasm | 6.1.1.12 | DPS1 | -
Aspartyl-tRNA synthetase | ATP + L-aspartate + tRNA(Asp) => AMP + Asp-tRNA(Asp) + diphosphate | mitochondrion | 6.1.1.12 | MSD1 | -
cysteinyl-tRNA synthetase | ATP + L-cysteine + tRNA(Cys) => AMP + Cys-tRNA(Cys) + diphosphate | cytoplasm | 6.1.1.16 | YNL247W | -
glutaminyl-tRNA synthetase | ATP + L-glutamine + tRNA(Gln) => AMP + diphosphate + Gln-tRNA(Gln) | cytoplasm | 6.1.1.18 | GLN4 | -
glutamyl-tRNA synthetase | ATP + L-glutamate + tRNA(Glu) => AMP + diphosphate + Glu-tRNA(Glu) | cytoplasm | 6.1.1.17 | GUS1 | -
glutamyl-tRNA synthetase | ATP + L-glutamate + tRNA(Glu) => AMP + diphosphate + Glu-tRNA(Glu) | mitochondrion | 6.1.1.17 | MSE1 | -
glycyl-tRNA synthetase | ATP + L-glycine + tRNA(Gly) => AMP + diphosphate + Gly-tRNA(Gly) | cytoplasm | 6.1.1.14 | GRS1 or GRS2 | -
histidyl-tRNA synthetase | ATP + L-histidine + tRNA(His) => AMP + diphosphate + His-tRNA(His) | cytoplasm | 6.1.1.21 | HTS1 | -
histidyl-tRNA synthetase | ATP + L-histidine + tRNA(His) => AMP + diphosphate + His-tRNA(His) | mitochondrion | 6.1.1.21 | HTS1 | -
isoleucyl-tRNA synthetase | ATP + L-isoleucine + tRNA(Ile) => AMP + diphosphate + Ile-tRNA(Ile) | cytoplasm | 6.1.1.5 | ILS1 | -
isoleucyl-tRNA synthetase | ATP + L-isoleucine + tRNA(Ile) => AMP + diphosphate + Ile-tRNA(Ile) | mitochondrion | 6.1.1.5 | ISM1 | -
leucyl-tRNA synthetase | ATP + L-leucine + tRNA(Leu) => AMP + diphosphate + Leu-tRNA(Leu) | cytoplasm | 6.1.1.4 | CDC60 | -
leucyl-tRNA synthetase | ATP + L-leucine + tRNA(Leu) => AMP + diphosphate + Leu-tRNA(Leu) | mitochondrion | 6.1.1.4 | NAM2 | -
lysyl-tRNA synthetase | ATP + L-lysine + tRNA(Lys) => AMP + diphosphate + Lys-tRNA(Lys) | cytoplasm | 6.1.1.6 | KRS1 | -
lysyl-tRNA synthetase | ATP + L-lysine + tRNA(Lys) => AMP + diphosphate + Lys-tRNA(Lys) | mitochondrion | 6.1.1.6 | MSK1 | -
methionyl-tRNA synthetase | ATP + L-methionine + tRNA(Met) => AMP + diphosphate + Met-tRNA(Met) | cytoplasm | 6.1.1.10 | MES1 | -
methionyl-tRNA synthetase | ATP + L-methionine + tRNA(Met) => AMP + diphosphate + Met-tRNA(Met) | mitochondrion | 6.1.1.10 | MSM1 | -
methionyl-tRNA formyltransferase | 10-formyl-THF + Met-tRNA(Met) => fMet-tRNA(fMet) + H+ + THF | mitochondrion | 2.1.2.9 | FMT1 | -
phenylalanyl-tRNA synthetase | ATP + L-phenylalanine + tRNA(Phe) => AMP + diphosphate + Phe-tRNA(Phe) | cytoplasm | 6.1.1.20 | FRS2 and FRS1 | -
phenylalanyl-tRNA synthetase | ATP + L-phenylalanine + tRNA(Phe) => AMP + diphosphate + Phe-tRNA(Phe) | mitochondrion | 6.1.1.20 | MSF1 | -
prolyl-tRNA synthetase | ATP + L-proline + tRNA(Pro) => AMP + diphosphate + H+ + Pro-tRNA(Pro) | cytoplasm | 6.1.1.15 | YHR020W | -
seryl-tRNA synthetase | ATP + L-serine + tRNA(Ser) => AMP + diphosphate + Ser-tRNA(Ser) | cytoplasm | 6.1.1.11 | SES1 or DIA4 | -
threonyl-tRNA synthetase | ATP + L-threonine + tRNA(Thr) => AMP + diphosphate + Thr-tRNA(Thr) | cytoplasm | 6.1.1.3 | THS1 | -
threonyl-tRNA synthetase | ATP + L-threonine + tRNA(Thr) => AMP + diphosphate + Thr-tRNA(Thr) | mitochondrion | 6.1.1.3 | MST1 | -
tryptophanyl-tRNA synthetase | ATP + L-tryptophan + tRNA(Trp) => AMP + diphosphate + Trp-tRNA(Trp) | cytoplasm | 6.1.1.2 | WRS1 | -
tryptophanyl-tRNA synthetase | ATP + L-tryptophan + tRNA(Trp) => AMP + diphosphate + Trp-tRNA(Trp) | mitochondrion | 6.1.1.2 | MSW1 | -
valyl-tRNA synthetase | ATP + L-valine + tRNA(Val) => AMP + diphosphate + Val-tRNA(Val) | cytoplasm | 6.1.1.9 | VAS1 | -
valyl-tRNA synthetase | ATP + L-valine + tRNA(Val) => AMP + diphosphate + Val-tRNA(Val) | mitochondrion | 6.1.1.9 | VAS1 | -
alanyl-tRNA synthetase (No1) | ATP + L-alanine + tRNA(Ala) + 2.3148e-06 prot_A0A3F2Y719 => Ala-tRNA(Ala) + AMP + diphosphate | cytoplasm | - | ALA1 | -
amidase (No1) | 4-guanidinobutanamide + H2O + 2.354e-05 prot_A0A3F2Y8Z5 => 4-guanidinobutanoic acid + ammonium | cytoplasm | - | HER2 | -
tyrosyl-tRNA synthetase (No1) | ATP + L-tyrosine + tRNA(Tyr) + 6.1728e-06 prot_A0A3F2Y086 => AMP + diphosphate + Tyr-tRNA(Tyr) | cytoplasm | - | TYS1 | -

Genes: YDR341C, MSR1, ARG4, DPS1, MSD1, YNL247W, GLN4, GUS1, MSE1, GRS1, GRS2, HTS1, ILS1, ISM1, CDC60, NAM2, KRS1, MSK1, FMT1, MES1, MSM1, FRS2, FRS1, MSF1, YHR020W, SES1, DIA4, THS1, MST1, WRS1, MSW1, VAS1, ALA1, HER2, TYS1